GDP-alpha-D-mannose biosynthesis in Phlebiopsis gigantea 11061_1 CR5-6

Class: Nucleotide-sugar biosynthesis. Proteins placed by automatic annotation (unreviewed entries).

Sub-pathway: alpha-D-mannose 1-phosphate from D-fructose 6-phosphate
Step 1 of 2: mannose-6-phosphate isomerase (EC 5.3.1.8). Genes: PHLGIDRAFT_505008 (A0A0C3NVJ5), PHLGIDRAFT_119385 (A0A0C3S648)
  D-mannose 6-phosphate = D-fructose 6-phosphate [RHEA:12356]
Step 2 of 2: phosphomannomutase (EC 5.4.2.8). Genes: PHLGIDRAFT_23314 (A0A0C3NU40)
  alpha-D-mannose 1-phosphate = D-mannose 6-phosphate [RHEA:11140]
